EMBL GEMs Duganella sacchari Sac 22: Nitrogen metabolism
Organism: Duganella sacchari Sac 22
6 reactions and 6 genes.
The model file names no subsystems; reactions are grouped by the subsystem or pathway that their identifiers have in BiGG, VMH, KEGG or MetaCyc, so a group may be only a fragment of its pathway.

- Allantoin + H2O → Allantoate + H+ in the cytosol. Allantoinase (EC 3.5.2.5), encoded by WP_072785176.1 or WP_084560315.1.
- Cyanate + 3 H+ + Bicarbonate → 2 CO2 + Ammonium in the cytosol. Cyanate aminohydrolase (EC 4.2.1.104), encoded by WP_072783145.1.
- NADH + 2 Nitric oxide + 2 O2 → H+ + NAD+ + 2 Nitrate in the cytosol. Nitric oxide dioxygenase (EC 1.14.12.17), encoded by WP_072780398.1 or WP_072781644.1.
- 2 H+ + Nitrate + 2 Reduced ferredoxin → H2O + Nitrite + 2 Oxidized ferredoxin in the cytosol. Ferredoxin-nitrate reductase (EC 1.7.7.2), encoded by WP_072785867.1.
- NADPH + 2 Nitric oxide + 2 O2 → H+ + NADP+ + 2 Nitrate in the cytosol. Nitric oxide dioxygenase (EC 1.14.12.17), encoded by WP_072780398.1 or WP_072781644.1.
- 2 H+ + H2O + (-)-Ureidoglycolate → CO2 + Glyoxylate + 2 Ammonium in the cytosol. Ureidoglycolate hydrolase (EC 3.5.3.19), no gene assigned.